Phytic acid biosynthesis

Organism: Cannabis sativa
Source: Plant Reactome R-CSC-9640027; GO: myo-inositol hexakisphosphate biosynthetic process (GO:0010264)

Inferred computationally, by protein orthology, from the curated rice pathway; names of forms and residue numbers follow that pathway's proteins.

Part of: Secondary metabolism
Contains the pathways:
- Phytic acid biosynthesis (lipid-independent)

Participating genes (sub-pathways included) (5): LOC115695287, LOC115707333, LOC115712828, LOC115716459, LOC115721106